Polyketide sugar unit biosynthesis - Saccharothrix hoggarensis
KEGG pathway shog00523
Organism: Saccharothrix hoggarensis (Prokaryotes > Bacteria > Actinomycetota > Saccharothrix)
Genes are placed on KEGG's reference pathway by orthology. The organism may not use every step.
Only part of this genome's gene assignments is listed here.
Class: Metabolism > Metabolism of terpenoids and polyketides

Reactions
- dTDP-glucose => dTDP-4-oxo-6-deoxy-D-glucose. dTDP-glucose <=> dTDP-4-oxo-6-deoxy-D-glucose + H2O (R06513, EC 4.2.1.46). Catalysed by dTDP-glucose 4,6-dehydratase: rfbB (ACRAKH_30630).
